# Glycine, serine and threonine metabolism - Pediococcus claussenii
KEGG pathway pce00260
Organism: Pediococcus claussenii (Prokaryotes > Bacteria > Bacilli > Pediococcus)
The steps and any description are KEGG's general ones. This genome's genes are matched to them by orthology.
Class: Metabolism > Amino acid metabolism

[Reactions]
  L-Aspartate => 4-Phospho-L-aspartate. ATP + L-Aspartate <=> ADP + 4-Phospho-L-aspartate (R00480, EC 2.7.2.4). Catalysed by aspartate kinase: PECL_153.
  4-Phospho-L-aspartate => L-Aspartate 4-semialdehyde. L-Aspartate 4-semialdehyde + Orthophosphate + NADP+ <=> 4-Phospho-L-aspartate + NADPH + H+ (R02291, EC 1.2.1.11). Catalysed by aspartate-semialdehyde dehydrogenase: asd (PECL_145).
  Glycine <=> L-Serine. 5,10-Methylenetetrahydrofolate + Glycine + H2O <=> Tetrahydrofolate + L-Serine (R00945, EC 2.1.2.1). Catalysed by glycine hydroxymethyltransferase: PECL_659.
  D-Serine <=> Pyruvate. D-Serine <=> Pyruvate + Ammonia (R00221, EC 4.3.1.18). Catalysed by D-serine dehydratase: dsdA (PECL_124).
  D-Glycerate => 2-Phospho-D-glycerate. D-Glycerate + ATP <=> 2-Phospho-D-glycerate + ADP (R08572, EC 2.7.1.165). Catalysed by glycerate 2-kinase: glxK (PECL_1590).
  2-Phospho-D-glycerate <=> 3-Phospho-D-glycerate (R01518, EC 5.4.2.11). Catalysed by 2,3-bisphosphoglycerate-dependent phosphoglycerate mutase: gpmA (PECL_1636), PECL_369.
